A KEGG organism pathway
Organism: Pseudoalteromonas marina (Prokaryotes > Bacteria > other Gammaproteobacteria > Pseudoalteromonas)
Derived from the reference map by orthology, which does not show that the pathway is active here.

[Reaction sequence 1]
1) Oxaloacetate => Phosphoenolpyruvate. ATP + Oxaloacetate <=> ADP + Phosphoenolpyruvate + CO2 (R00341, EC 4.1.1.49). Catalysed by phosphoenolpyruvate carboxykinase (ATP): CPA52_14875.
2) Phosphoenolpyruvate <=> 2-Phospho-D-glycerate. 2-Phospho-D-glycerate <=> Phosphoenolpyruvate + H2O (R00658, EC 4.2.1.11). Catalysed by enolase 1/2/3: CPA52_12000.
3) 2-Phospho-D-glycerate <=> 3-Phospho-D-glycerate (R01518, EC 5.4.2.12). Catalysed by 2,3-bisphosphoglycerate-independent phosphoglycerate mutase: CPA52_01970.
4) 3-Phospho-D-glycerate <=> 3-Phospho-D-glyceroyl phosphate. ATP + 3-Phospho-D-glycerate <=> ADP + 3-Phospho-D-glyceroyl phosphate (R01512, EC 2.7.2.3). Catalysed by phosphoglycerate kinase: pgk (CPA52_12740).
5) 3-Phospho-D-glyceroyl phosphate <=> D-Glyceraldehyde 3-phosphate. D-Glyceraldehyde 3-phosphate + Orthophosphate + NAD+ <=> 3-Phospho-D-glyceroyl phosphate + NADH + H+ (R01061, EC 1.2.1.12). Catalysed by glyceraldehyde 3-phosphate dehydrogenase (phosphorylating): CPA52_05840, gap (CPA52_07345).
6) D-Glyceraldehyde 3-phosphate <=> Glycerone phosphate (R01015, EC 5.3.1.1). Catalysed by triosephosphate isomerase (TIM): CPA52_04820.
7) Glycerone phosphate + D-Glyceraldehyde 3-phosphate <=> D-Fructose 1,6-bisphosphate. D-Fructose 1,6-bisphosphate <=> Glycerone phosphate + D-Glyceraldehyde 3-phosphate (R01068, EC 4.1.2.13). Catalysed by fructose-bisphosphate aldolase, class II: CPA52_10475, CPA52_12735.
8) D-Fructose 1,6-bisphosphate => D-Fructose 6-phosphate. D-Fructose 1,6-bisphosphate + H2O <=> D-Fructose 6-phosphate + Orthophosphate (R00762, EC 3.1.3.11). Catalysed by fructose-1,6-bisphosphatase I: CPA52_10470, CPA52_13765.

[Reaction sequence 2]
1) Pyruvate + Thiamin diphosphate => 2-(alpha-Hydroxyethyl)thiamine diphosphate. Pyruvate + Thiamin diphosphate <=> 2-(alpha-Hydroxyethyl)thiamine diphosphate + CO2 (R00014, EC 1.2.4.1). Catalysed by pyruvate dehydrogenase E1 component: aceE (CPA52_02080).
2) 2-(alpha-Hydroxyethyl)thiamine diphosphate + Enzyme N6-(lipoyl)lysine <=> [Dihydrolipoyllysine-residue acetyltransferase] S-acetyldihydrolipoyllysine + Thiamin diphosphate (R03270, EC 1.2.4.1). Catalysed by pyruvate dehydrogenase E1 component: aceE.
3) [Dihydrolipoyllysine-residue acetyltransferase] S-acetyldihydrolipoyllysine <=> Acetyl-CoA + Enzyme N6-(dihydrolipoyl)lysine. Acetyl-CoA + Enzyme N6-(dihydrolipoyl)lysine <=> CoA + [Dihydrolipoyllysine-residue acetyltransferase] S-acetyldihydrolipoyllysine (R02569, EC 2.3.1.12). Catalysed by pyruvate dehydrogenase E2 component (dihydrolipoyllysine-residue acetyltransferase): aceF (CPA52_02085).
Alternative to steps 1-3: Pyruvate => Acetyl-CoA. Pyruvate + CoA + NAD+ <=> Acetyl-CoA + CO2 + NADH + H+ (R00209, EC 1.2.1.104). Catalysed by pyruvate dehydrogenase E1 component: aceE; dihydrolipoyl dehydrogenase: lpdA (CPA52_02090), CPA52_11905; pyruvate dehydrogenase E2 component (dihydrolipoyllysine-residue acetyltransferase): aceF.
4) Enzyme N6-(dihydrolipoyl)lysine <=> Enzyme N6-(lipoyl)lysine. Enzyme N6-(dihydrolipoyl)lysine + NAD+ <=> Enzyme N6-(lipoyl)lysine + NADH + H+ (R07618, EC 1.8.1.4). Catalysed by dihydrolipoyl dehydrogenase: lpdA, CPA52_11905.

[Reaction sequence 3 (genes listed for only part of it)]
1) alpha-D-Glucose => alpha-D-Glucose 6-phosphate. ATP + alpha-D-Glucose <=> ADP + alpha-D-Glucose 6-phosphate (R01786, EC 2.7.1.2). Catalysed by glucokinase: glk (CPA52_07325).
2) alpha-D-Glucose 6-phosphate <=> D-Fructose 6-phosphate (R13199, EC 5.3.1.9). Catalysed by glucose-6-phosphate isomerase: CPA52_10115.
3) D-Fructose 6-phosphate => D-Fructose 1,6-bisphosphate. Reaction R00756 or R05805. No gene is listed for this step.
4) D-Fructose 1,6-bisphosphate <=> Glycerone phosphate + D-Glyceraldehyde 3-phosphate. Reaction R01068 (CPA52_10475, CPA52_12735), as in step 7 of reaction sequence 1.
5) Glycerone phosphate <=> D-Glyceraldehyde 3-phosphate. Reaction R01015 (CPA52_04820), as in step 6 of reaction sequence 1.
6) D-Glyceraldehyde 3-phosphate <=> 3-Phospho-D-glyceroyl phosphate. Reaction R01061 (CPA52_05840, gap), as in step 5 of reaction sequence 1.
7) 3-Phospho-D-glyceroyl phosphate <=> 3-Phospho-D-glycerate. Reaction R01512 (pgk), as in step 4 of reaction sequence 1.
8) 3-Phospho-D-glycerate <=> 2-Phospho-D-glycerate. Reaction R01518 (CPA52_01970), as in step 3 of reaction sequence 1.
9) 2-Phospho-D-glycerate <=> Phosphoenolpyruvate. Reaction R00658 (CPA52_12000), as in step 2 of reaction sequence 1.
10) Phosphoenolpyruvate => Pyruvate. ATP + Pyruvate <=> ADP + Phosphoenolpyruvate (R00200, EC 2.7.1.40). Catalysed by pyruvate kinase: pyk (CPA52_07545).

[Further reactions]
alpha-D-Glucose <=> beta-D-Glucose (R01602, EC 5.1.3.3). Catalysed by aldose 1-epimerase: CPA52_01105.
beta-D-Glucose => beta-D-Glucose 6-phosphate. ATP + beta-D-Glucose <=> ADP + beta-D-Glucose 6-phosphate (R01600, EC 2.7.1.2). Catalysed by glucokinase: glk.
alpha-D-Glucose 6-phosphate <=> beta-D-Glucose 6-phosphate (R02739, EC 5.1.3.15, 5.3.1.9). Catalysed by glucose-6-phosphate 1-epimerase: CPA52_00335; glucose-6-phosphate isomerase: CPA52_10115.
alpha-D-Glucose 6-phosphate <=> beta-D-Fructose 6-phosphate (R02740, EC 5.3.1.9). Catalysed by glucose-6-phosphate isomerase: CPA52_10115.
Acetate => Acetyl-CoA. ATP + Acetate + CoA <=> AMP + Diphosphate + Acetyl-CoA (R00235, EC 6.2.1.1). Catalysed by acetyl-CoA synthetase: acs (CPA52_12225).
Ethanol <=> Acetaldehyde. Ethanol + NADP+ <=> Acetaldehyde + NADPH + H+ (R00746, EC 1.1.1.2). Catalysed by alcohol dehydrogenase (NADP+): CPA52_04210.
Ethanol <=> Acetaldehyde. Ethanol + NAD+ <=> Acetaldehyde + NADH + H+ (R00754, EC 1.1.1.1). Catalysed by S-(hydroxymethyl)glutathione dehydrogenase / alcohol dehydrogenase: CPA52_07450.
D-Glucose 1-phosphate <=> alpha-D-Glucose 6-phosphate (R00959, EC 5.4.2.2). Catalysed by phosphoglucomutase: CPA52_08640.
D-Glucose => alpha-D-Glucose 6-phosphate. Protein N(pi)-phospho-L-histidine + D-Glucose <=> Protein histidine + alpha-D-Glucose 6-phosphate (R02738, EC 2.7.1.199). Catalysed by sugar PTS system EIIA component: CPA52_07175.
Salicin => Salicin 6-phosphate. Protein N(pi)-phospho-L-histidine + Salicin <=> Protein histidine + Salicin 6-phosphate (R04394, EC 2.7.1.-). Catalysed by sugar PTS system EIIA component: CPA52_07175.
Arbutin => Arbutin 6-phosphate. Protein N(pi)-phospho-L-histidine + Arbutin <=> Protein histidine + Arbutin 6-phosphate (R05132, EC 2.7.1.-). Catalysed by sugar PTS system EIIA component: CPA52_07175.

Name of this pathway: Glycolysis / Gluconeogenesis - Pseudoalteromonas marina
KEGG pathway pmaa00010
Class: Metabolism > Carbohydrate metabolism

[Modules complete in this genome]
Glycolysis, core module involving three-carbon compounds (M00002)
Gluconeogenesis, oxaloacetate => fructose-6P (M00003)
Pyruvate oxidation, pyruvate => acetyl-CoA (M00307)
